S-adenosyl-L-methionine biosynthesis in Mytilus galloprovincialis

Class: Amino-acid biosynthesis. Proteins placed by automatic annotation (unreviewed entries).

Sub-pathway: S-adenosyl-L-methionine from L-methionine
Step 1 of 1: methionine adenosyltransferase (EC 2.5.1.6). Genes: MGAL_10B001377 (A0A8B6BFG4)
  L-methionine + ATP + H2O = S-adenosyl-L-methionine + phosphate + diphosphate [RHEA:21080]
